Organism: Aphanomyces stellatus. Proteins placed by automatic annotation (unreviewed entries).

Sub-pathway: isopentenyl diphosphate from (R)-mevalonate
Step 1 of 3: mevalonate kinase (EC 2.7.1.36). Genes: Aste57867_3935 (ASTE57867_3935, A0A485KAK1)
  (R)-mevalonate + ATP = (R)-5-phosphomevalonate + ADP + H(+) [RHEA:17065]

Not placed at a step:
Other members. Genes: Aste57867_12239 (ASTE57867_12239, A0A485KV08)

Pathway: isopentenyl diphosphate biosynthesis via mevalonate pathway (isoprenoid biosynthesis) in Aphanomyces stellatus.
